A KEGG organism pathway
Organism: Curtobacterium flaccumfaciens pv. flaccumfaciens P990 (Prokaryotes > Bacteria > Actinomycetota > Curtobacterium)
Genes are placed on KEGG's reference pathway by orthology. The organism may not use every step.

Reactions:
- Cadaverine + FADH2 + Oxygen <=> N-Hydroxycadaverine + FAD + H2O (R13598, EC 1.14.13.-). Catalysed by putrescine/cadaverine/1,3-diaminopropane N-hydroxylase: GBG65_05115.

Other genes on the map:
- GBG65_05120: aminotransferase class V-fold PLP-dependent enzyme [K28682; EC 4.1.1.18]

This pathway is Biosynthesis of various siderophores - Curtobacterium flaccumfaciens pv. flaccumfaciens P990.
KEGG pathway cqf00975
Class: Metabolism > Biosynthesis of other secondary metabolites
